Lysine biosynthesis in Halosimplex rubrum R27

Genome GCF_013415885.1 (Euryarchaeota); 9 of 12 orthologous groups present.

- MetL1, Aspartate kinase (COG0527; EC 2.7.2.4): HZS55_RS02450 (WP_179910175.1, 392 aa)
  L-aspartate + ATP = 4-phospho-L-aspartate + ADP
- Asd, Aspartate-semialdehyde dehydrogenase (COG0136; EC 1.2.1.11): HZS55_RS19475 (WP_179909208.1, 345 aa)
  L-aspartate 4-semialdehyde + phosphate + NADP(+) = 4-phospho-L-aspartate + NADPH + H(+)
- DapA, 4-hydroxy-tetrahydrodipicolinate synthase (COG0329; EC 4.3.3.7): HZS55_RS01105 (WP_179909932.1, 303 aa), HZS55_RS11300 (WP_179907753.1, 308 aa)
  L-aspartate 4-semialdehyde + pyruvate = (2S,4S)-4-hydroxy-2,3,4,5-tetrahydrodipicolinate + H2O + H(+)
- DapB, 4-hydroxy-tetrahydrodipicolinate reductase (COG0289; EC 1.17.1.8): HZS55_RS11295 (WP_179907751.1, 254 aa)
  (1) (S)-2,3,4,5-tetrahydrodipicolinate + NAD(+) + H2O = (2S,4S)-4-hydroxy-2,3,4,5-tetrahydrodipicolinate + NADH + H(+). (2) (S)-2,3,4,5-tetrahydrodipicolinate + NADP(+) + H2O = (2S,4S)-4-hydroxy-2,3,4,5-tetrahydrodipicolinate + NADPH + H(+)
- DapD, Tetrahydrodipicolinate N-succinyltransferase (COG2171; EC 2.3.1.117): HZS55_RS11290 (WP_179907749.1, 276 aa)
  (S)-2,3,4,5-tetrahydrodipicolinate + succinyl-CoA + H2O = (S)-2-succinylamino-6-oxoheptanedioate + CoA
- AbgB, N-acetyldiaminopimelate deacetylase (COG1473; EC 3.5.1.47): HZS55_RS20695 (WP_179909427.1, 426 aa)
  N-acetyl-(2S,6S)-2,6-diaminopimelate + H2O = (2S,6S)-2,6-diaminopimelate + acetate
- LysA, Diaminopimelate decarboxylase (COG0019; EC 4.1.1.20): HZS55_RS11360 (WP_179907775.1, 424 aa)
  meso-2,6-diaminopimelate + H(+) = L-lysine + CO2
- LysX, LysW-2-aminoadipate ligase (COG0189; EC 6.3.2.43): HZS55_RS04375 (WP_179911787.1, 299 aa), HZS55_RS17665 (WP_179908886.1, 447 aa), HZS55_RS20355 (WP_179909370.1, 287 aa)
  [amino-group carrier protein]-C-terminal-L-glutamate + L-2-aminoadipate + ATP = [amino-group carrier protein]-C-terminal-N-(1,4-dicarboxybutan-1-yl)-L-glutamine + ADP + phosphate + H(+)
- Lys2b, 2-aminoadipate reductase (COG3320; EC 1.2.1.31): HZS55_RS18235 (WP_179908984.1, 358 aa)
  (1) (S)-2-amino-6-oxohexanoate + NADP(+) + H2O = L-2-aminoadipate + NADPH + 2 H(+). (2) (S)-2-amino-6-oxohexanoate + NAD(+) + H2O = L-2-aminoadipate + NADH + 2 H(+)
Not found in this genome: DapF (COG0253), ARO8 (COG1167), Saccharopine reductase (COG1748)
